One subsystem of EMBL GEMs Streptomyces canus DSM 40275, a genome-scale metabolic model of Streptomyces canus DSM 40275: 12 reactions and 18 genes.
The model file names no subsystems; reactions are grouped by the subsystem or pathway that their identifiers have in BiGG, VMH, KEGG or MetaCyc, so a group may be only a fragment of its pathway.

- Cys-Gly + H2O => L-Cysteine + Glycine in the cytosol. Alanyl aminopeptidase (cys-gly) (EC 3.4.13.18), encoded by WP_062037705.1 or WP_062037758.1 or WP_062043526.1.
- O-Acetyl-L-serine + Reduced thioredoxin + Thiosulfate <=> Acetate + L-Cysteine + H+ + Sulfite + Oxidized thioredoxin in the cytosol. Cysteine synthase  Thiosulfate (EC 2.5.1.47, 2.5.1.49, 4.2.99.8), encoded by WP_062051806.1.
- L-Cysteine + H2O => Hydrogen sulfide + Ammonium + Pyruvate in the cytosol. Cysteine Desulfhydrase (EC 4.4.1.8), encoded by WP_062038467.1 or WP_062046911.1.
- O-Acetyl-L-serine + Hydrogen sulfide => Acetate + L-Cysteine + H+ in the cytosol. Cysteine synthase (EC 2.5.1.65), encoded by WP_037710629.1 or WP_062036416.1 or WP_062050644.1 or WP_062051806.1.
- L-Cysteine => L-Alanine + Sulfur in the cytosol. Cysteine desulfurase, encoded by WP_062037758.1.
- O-Acetyl-L-serine + Hydrogen sulfide => Acetate + L-Cysteine in the cytosol. Cysteine synthase (EC 2.5.1.47, 2.5.1.65), encoded by WP_062051806.1.
- ATP + GTP + H2O + Sulfate => Adenosine 5'-phosphosulfate + GDP + Phosphate + Diphosphate in the cytosol. Sulfate adenyltransferase (EC 2.7.7.4), encoded by WP_057607917.1 or (WP_057611047.1 and WP_062036404.1).
- Adenosine 5'-phosphosulfate + ATP => ADP + H+ + 3'-Phosphoadenylyl sulfate in the cytosol. Adenylyl-sulfate kinase (EC 2.7.1.25), encoded by WP_057611045.1 or (WP_057611047.1 and WP_062036404.1).
- 3'-Phosphoadenylyl sulfate + Reduced thioredoxin => 2 H+ + Adenosine 3',5'-bisphosphate + Sulfite + Oxidized thioredoxin in the cytosol. Phosphoadenylyl-sulfate reductase (thioredoxin) (EC 1.8.4.8), encoded by trxA or WP_062036406.1 or WP_062040302.1.
- H2O + Adenosine 3',5'-bisphosphate => AMP + Phosphate in the cytosol. 3',5'-bisphosphate nucleotidase (EC 3.1.3.7), no gene assigned.
- Acetyl-CoA + L-Serine <=> O-Acetyl-L-serine + CoA in the cytosol. Serine O-acetyltransferase (EC 2.3.1.30), encoded by WP_057618336.1.
- O-Acetyl-L-serine + Thiosulfate => Acetate + S-Sulfo-L-cysteine in the cytosol. O-acetyl-L-serine sulfhydrylase (EC 2.5.1.47), encoded by WP_062036416.1 or WP_062045572.1 or WP_062051806.1.

Subsystem: Cysteine Metabolism